Pathway: Other glycan degradation - Sturnira hondurensis
KEGG pathway shon00511
Organism: Sturnira hondurensis (Eukaryotes > Animals > Mammals > Chiroptera)
Derived from the reference map by orthology, which does not show that the pathway is active here.
Class: Metabolism > Glycan biosynthesis and metabolism

[Genes]
NEU1 (118987559): sialidase-1 [K01186; EC 3.2.1.18]
MAN2C1 (118987736): alpha-mannosidase [K01191; EC 3.2.1.24]
118977119: beta-mannosidase [K01192; EC 3.2.1.25]
MANBA (118979956): beta-mannosidase [K01192; EC 3.2.1.25]
GBA1 (118990159): glucosylceramidase [K01201; EC 3.2.1.45]
FUCA1 (118977766): tissue alpha-L-fucosidase [K01206; EC 3.2.1.51]
FUCA2 (118978938): plasma alpha-L-fucosidase [K01206; EC 3.2.1.51]
ENGASE (118999530): mannosyl-glycoprotein endo-beta-N-acetylglucosaminidase [K01227; EC 3.2.1.96]
AGA (118993055): N4-(beta-N-acetylglucosaminyl)-L-asparaginase [K01444; EC 3.5.1.26]
GLB1 (119004112): beta-galactosidase [K12309; EC 3.2.1.23]
MAN2B1 (118984144): lysosomal alpha-mannosidase [K12311; EC 3.2.1.24]
MAN2B2 (118987070): epididymis-specific alpha-mannosidase [K12312; EC 3.2.1.24]
NEU3 (118981606): sialidase-2/3/4 [K12357; EC 3.2.1.18]
NEU2 (118999137): sialidase-2/3/4 [K12357; EC 3.2.1.18]
NEU4 (119003062): sialidase-2/3/4 [K12357; EC 3.2.1.18]
HEXB (118977305): beta-hexosaminidase subunit beta [K12373; EC 3.2.1.52]
HEXA (118987781): beta-hexosaminidase subunit alpha [K12373; EC 3.2.1.52]
HEXD (118999279): hexosaminidase [K14459; EC 3.2.1.52]
GBA2 (118979889): non-lysosomal glucosylceramidase [K17108; EC 3.2.1.45]
